Serine biosynthesis in Candidatus Eisenbacteria bacterium

Genome GCA_020349905.1 (Other_Bacteria); 2 of 4 orthologous groups present.

- SerA, Phosphoglycerate dehydrogenase (COG0111; EC 1.1.1.95): JSW03_09815 (UCF78377.1, 309 aa)
- GlyA, Glycine/serine hydroxymethyltransferase (COG0112; EC 2.1.2.1): JSW03_05385 (UCF79673.1, 483 aa), JSW03_05990 (UCF79850.1, 578 aa)
Not found in this genome: SerC (COG1932), SerB (COG0560)
